ABHD8
Organism: Homo sapiens
Evidence: text mining, prediction, high-throughput screens or automatic expansion of pathway diagrams; not curated as such by hand
Identifier: Q96I13
Protein name: Protein ABHD8

Text-mined or predicted regulation:
- Transcription factors without a cited paper, each regulates transcription of ABHD8: CTCF, EGR1, ESR1, FOS, GATA2 [PAZAR, DoRothEA confidence D]; PBX3 [ENCODE-proximal]

Intercellular roles and location: intracellular